TCA cycle in Pluralibacter gergoviae FB2

Genome GCF_000757785.1 (Gammaproteobacteria); 15 of 16 orthologous groups present.

- GltA, Citrate synthase (COG0372; EC 2.3.3.16): LG71_RS00495 (WP_043080762.1, 388 aa), LG71_RS20810 (WP_043085146.1, 427 aa)
- AcnA, Aconitase A (COG1048; EC 4.2.1.3): LG71_RS17830 (WP_043084336.1, 891 aa)
- AcnB, Aconitase B (COG1049; EC 4.2.1.3): LG71_RS23940 (WP_086499771.1, 865 aa)
- Icd, Isocitrate dehydrogenase (COG0538; EC 1.1.1.42): LG71_RS18280 (WP_043084463.1, 416 aa)
- LeuB, Isocitrate dehydrogenase (COG0473; EC 1.1.1.42): LG71_RS24170 (WP_043086016.1, 363 aa)
- SucA, 2-oxoglutarate dehydrogenase complex, dehydrogenase (E1) component (COG0567; EC 1.2.4.2): LG71_RS20785 (WP_043085141.1, 935 aa)
- SucD, Succinyl-CoA synthetase, alpha subunit (COG0074; EC 6.2.1.5): LG71_RS20770 (WP_014169173.1, 289 aa)
- SucC, Succinyl-CoA synthetase, beta subunit (COG0045; EC 6.2.1.5): LG71_RS20775 (WP_043085139.1, 388 aa)
- SdhA, Succinate dehydrogenase, flavoprotein subunit (COG1053; EC 1.3.5.1): LG71_RS06275 (WP_043081816.1, 596 aa), LG71_RS13680 (WP_043083199.1, 558 aa), LG71_RS13690 (WP_043083202.1, 563 aa), LG71_RS20795 (WP_043085143.1, 588 aa), LG71_RS21045 (WP_043085218.1, 467 aa), LG71_RS21740 (WP_043085400.1, 924 aa)
- SdhB/FrdB, Succinate dehydrogenase, Fe-S protein subunit (COG0479; EC 1.3.5.1): LG71_RS06270 (WP_043081815.1, 244 aa), LG71_RS20790 (WP_043085142.1, 238 aa)
- TtdA, Fumarate hydratase class I, N-terminal domain (COG1951; EC 4.2.1.2): LG71_RS15615 (WP_043083740.1, 548 aa), LG71_RS21750 (WP_043085405.1, 549 aa)
- FumA, Fumarate hydratase class I, C-terminal domain (COG1838; EC 4.2.1.2): LG71_RS15615 (WP_043083740.1, 548 aa), LG71_RS21750 (WP_043085405.1, 549 aa)
- FumC, Fumarase hydratase, class II (COG0114; EC 4.2.1.2): LG71_RS15620 (WP_043083741.1, 467 aa)
- Mdh, Malate dehydrogenase (COG0039; EC 1.1.1.37): LG71_RS01305 (WP_043080910.1, 312 aa)
- AllD, Malate dehydrogenase (COG2055; EC 1.1.1.37): LG71_RS13415 (WP_043083122.1, 359 aa), LG71_RS24845 (WP_043086212.1, 338 aa)
Not found in this genome: IcdM (COG2838)
